Protein lipoylation via exogenous pathway in Dolosigranulum pigrum ATCC 51524

Class: Protein modification. Proteins placed by automatic annotation (unreviewed entries).

Sub-pathway: protein N(6)-(lipoyl)lysine from lipoate
Step 1 of 2: lipoate--protein ligase (EC 6.3.1.20). Genes: HMPREF9703_00047 (H3NBW6), HMPREF9703_00292 (H3NCL1), HMPREF9703_01441 (H3NFW0)
  L-lysyl-[lipoyl-carrier protein] + (R)-lipoate + ATP = N(6)-[(R)-lipoyl]-L-lysyl-[lipoyl-carrier protein] + AMP + diphosphate + H(+) [RHEA:49288]
